Organism: Cardamine hirsuta
Source: MapMan bin assignment (PLAZA 5.0)

Genes assigned to this bin (5):
CARHR248240, CARHR289600, CARHR086840, CARHR133330, CARHR248770

MapMan bin: Coenzyme metabolism > tetrahydrofolate metabolism > tetrahydrofolate (THF) interconversions > bifunctional 5,10-methylene-THF dehydrogenase and 5,10-methenyl-THF cyclohydrolase
Identifier: 7.5.7.2
Parent bin: Coenzyme metabolism > tetrahydrofolate metabolism > tetrahydrofolate (THF) interconversions
